# RNA biosynthesis > RNA polymerase II-dependent transcription > transcription elongation > ELONGATOR transcription elongation complex

Organism: Citrus clementina
Source: MapMan bin assignment (PLAZA 5.0)

RNA biosynthesis > RNA polymerase II-dependent transcription > transcription elongation > ELONGATOR transcription elongation complex > component ELP1 (1):
- LOC18045289 (elongator complex protein 1)

RNA biosynthesis > RNA polymerase II-dependent transcription > transcription elongation > ELONGATOR transcription elongation complex > component ELP2 (1):
LOC18053119

RNA biosynthesis > RNA polymerase II-dependent transcription > transcription elongation > ELONGATOR transcription elongation complex > component ELP3 (1):
- LOC18047727 (elongator complex protein 3)

RNA biosynthesis > RNA polymerase II-dependent transcription > transcription elongation > ELONGATOR transcription elongation complex > component ELP4 (2):
LOC18053883, LOC18053887

RNA biosynthesis > RNA polymerase II-dependent transcription > transcription elongation > ELONGATOR transcription elongation complex > component ELP5 (1):
LOC18038965

RNA biosynthesis > RNA polymerase II-dependent transcription > transcription elongation > ELONGATOR transcription elongation complex > component ELP6 (1):
LOC18044743

RNA biosynthesis > RNA polymerase II-dependent transcription > transcription elongation > ELONGATOR transcription elongation complex > associated regulatory component DRL1 (1):
- LOC18045072 (protein KTI12 homolog)

Identifier: 15.3.5.2
Parent bin: RNA biosynthesis > RNA polymerase II-dependent transcription > transcription elongation
Child terms with annotated genes: RNA biosynthesis > RNA polymerase II-dependent transcription > transcription elongation > ELONGATOR transcription elongation complex > component ELP1 (1); RNA biosynthesis > RNA polymerase II-dependent transcription > transcription elongation > ELONGATOR transcription elongation complex > component ELP2 (1); RNA biosynthesis > RNA polymerase II-dependent transcription > transcription elongation > ELONGATOR transcription elongation complex > component ELP3 (1); RNA biosynthesis > RNA polymerase II-dependent transcription > transcription elongation > ELONGATOR transcription elongation complex > component ELP4 (2); RNA biosynthesis > RNA polymerase II-dependent transcription > transcription elongation > ELONGATOR transcription elongation complex > component ELP5 (1); RNA biosynthesis > RNA polymerase II-dependent transcription > transcription elongation > ELONGATOR transcription elongation complex > component ELP6 (1); RNA biosynthesis > RNA polymerase II-dependent transcription > transcription elongation > ELONGATOR transcription elongation complex > associated regulatory component DRL1 (1)
